Arginine biosynthesis II (acetyl cycle)

Organism: Saccharum spontaneum
Source: Plant Reactome R-SSP-1119622; GO: obsolete L-arginine biosynthetic process via ornithine (GO:0042450)

Inferred computationally, by protein orthology, from the curated rice pathway; names of forms and residue numbers follow that pathway's proteins.

Parent pathway: Amino acid biosynthesis

Steps, following the curated links (steps without a link are placed after those that make their inputs):

Reaction 1: L-Glu converts to NAcGlu
L-Glu + Ac-CoA → NAcGlu + CoA-SH
Compartment: plastid stroma
Enzyme or catalyst: Sspon.01G0040630-1B, L-glutamate N-acetyltransferase activity, acting on acetyl-CoA as donor (EC 2.3.1.1)
Where:
  L-Glu = L-glutamate(1-)
  Ac-CoA = acetyl-CoA(4-)
  NAcGlu = N-acetyl-L-glutamic acid
  CoA-SH = coenzyme A(4-)
Followed by: step 2

Reaction 2: Conversion of NAcGlu to N-acetylglutamyl phosphate
NAcGlu + ATP → N-acetylglutamyl-phosphate + ADP
Compartment: plastid stroma
Enzyme or catalyst: Homologues of acetylglutamate kinase, acetylglutamate kinase activity (EC 2.7.2.8)
Where:
  N-acetylglutamyl-phosphate = N-acetyl-L-gamma-glutamyl phosphate
  Homologues of acetylglutamate kinase = any of Sspon.05G0005820-3D, Sspon.05G0005820-2B
Followed by: step 3

Reaction 3: Conversion of N-acetylglutamyl phosphate to N-acetyl-L-glutamate-5-semialdehyde
N-acetylglutamyl-phosphate + NADPH → N-acetyl-L-glutamate 5-semialdehyde + NADP+ + Pi
Compartment: plastid stroma
Enzyme or catalyst: Homologues of N-acetyl-gamma-glutamyl-phosphate reductase, N-acetyl-gamma-glutamyl-phosphate reductase (NADP+) activity (EC 1.2.1.38)
Where:
  N-acetyl-L-glutamate 5-semialdehyde = 2-acetamido-5-oxopentanoic acid
  Homologues of N-acetyl-gamma-glutamyl-phosphate reductase = any of Sspon.01G0045300-1B, Sspon.01G0023480-1A, Sspon.01G0023480-2C, Sspon.01G0023480-3D, Sspon.01G0045300-2C
Followed by: step 4

Reaction 4: Conversion of L-Glu to N-acetyl-L-ornithine
L-Glu + N-acetyl-L-glutamate 5-semialdehyde → N-acetyl-L-ornithine + 2OG
Compartment: plastid stroma
Enzyme or catalyst: Homologues of acetylornithine transaminase, aspartate-semialdehyde dehydrogenase (NADP+) activity (EC 1.2.1.11)
Where:
  N-acetyl-L-ornithine = N(2)-acetyl-L-ornithine
  2OG = 2-oxoglutarate(2-)
  Homologues of acetylornithine transaminase = any of Sspon.07G0014250-1A, Sspon.07G0014250-2B, Sspon.07G0014250-3D
Followed by: step 5
Leads on, in another pathway, to: Synthesis of L-Ornithine catalyzed by deacetylase (in Arginine biosynthesis)

Reaction 5: Synthesis of L-Ornithine catalyzed by acetyltransferase
N-acetyl-L-ornithine + L-Glu → L-Orn + NAcGlu
Compartment: plastid stroma
Enzyme or catalyst: Homologues of Glutamate-N-acetyltransferase, L-glutamate N-acetyltransferase activity, acting on acetyl-L-ornithine as donor (EC 2.3.1.35)
Where:
  L-Orn = L-ornithinium(1+)
  Homologues of Glutamate-N-acetyltransferase = any of Sspon.01G0007280-2C, Sspon.01G0007280-1A
Followed by: step 6
Leads on, in another pathway, to: ornithine carbamoyltransferase (in Proline biosynthesis V (from arginine)); Conversion of L-Ornithine to L-citrulline (in Arginine biosynthesis); ornithine carbamoyltransferase (L-ornithine to L-citrulline) (in Citrulline biosynthesis)

Reaction 6: Ornithine carbamoyltransferase
L-Orn + CAP → L-Cit + Pi
Compartment: plastid stroma
Where:
  CAP = carbamoyl phosphate
  L-Cit = L-citrulline zwitterion

Reaction 7: Conversion of L-citrulline to L-argininosuccinate
L-Asp + L-Cit + ATP → N-(L-Arginino)succinate + PPi + adenosine 5'-monophosphate
Compartment: plastid stroma
Enzyme or catalyst: Homologues of argininosuccinate synthase, argininosuccinate synthase activity (EC 6.3.4.5)
Where:
  L-Asp = L-aspartate(1-)
  N-(L-Arginino)succinate = (N(omega)-L-arginino)succinate(1-)
  Homologues of argininosuccinate synthase = any of Sspon.07G0037760-1P, Sspon.07G0037760-2P
Follows, from another pathway: Conversion of L-Ornithine to L-citrulline (in Arginine biosynthesis)

Participating genes (15): Sspon.01G0007280-1A, Sspon.01G0007280-2C, Sspon.01G0023480-1A, Sspon.01G0023480-2C, Sspon.01G0023480-3D, Sspon.01G0040630-1B, Sspon.01G0045300-1B, Sspon.01G0045300-2C, Sspon.05G0005820-2B, Sspon.05G0005820-3D, Sspon.07G0014250-1A, Sspon.07G0014250-2B, Sspon.07G0014250-3D, Sspon.07G0037760-1P, Sspon.07G0037760-2P